Organism: Urocynchramus pylzowi. Proteins placed by automatic annotation (unreviewed entries).

Other members. Genes: Bhmt (UROPYL_R12721, A0A7K5SSI2)

Pathway: L-methionine biosynthesis via de novo pathway (amino-acid biosynthesis) in Urocynchramus pylzowi.
